MapMan bin: Solute transport > carrier-mediated transport > DMT superfamily > NST-TPT group > nucleotide sugar transporter (URGT/UXT)
Species: Zoysia japonica ssp. nagirizaki
Database: MapMan bin assignment (PLAZA 5.0)
Identifier: 24.2.1.1.3
Parent bin: Solute transport > carrier-mediated transport > DMT superfamily > NST-TPT group

Genes assigned to this bin (8):
Zjn_sc00005.1.g05130.1.sm.mkhc, Zjn_sc00008.1.g09940.1.sm.mkhc, Zjn_sc00007.1.g11850.1.sm.mkhc, Zjn_sc00016.1.g03590.1.am.mkhc, Zjn_sc00017.1.g00520.1.sm.mkhc, Zjn_sc00031.1.g00810.1.sm.mkhc, Zjn_sc00001.1.g05750.1.sm.mkhc, Zjn_sc00020.1.g05030.1.sm.mkhc
